One subsystem of AGORA2 Bdellovibrio bacteriovorus str Tiberius, a genome-scale metabolic model of Bdellovibrio bacteriovorus str Tiberius, version 2.01: 7 reactions and 5 genes.

1. glutamate racemase, EC 5.1.1.3
   D-Glutamate ⇌ L-glutamate  (cytosol)
   Genes: BDT_RS08840
   MetaNetX MNXR31606

2. Glutamine Synthetase, EC 6.3.1.2
   ATP + L-glutamate + Ammonium → ADP + L-glutamine + H+ + phosphate  (cytosol)
   Genes: BDT_RS01345
   Rhea 16172; KEGG R00253; MetaNetX MNXR100024

3. glutaminase, EC 1.4.1.13, 1.4.7.1, 3.5.1.2, 3.5.1.38, 4.3.3.6, 6.3.4.2, 6.3.5.2, 6.3.5.4, 6.3.5.5
   L-glutamine + H2O → L-glutamate + Ammonium  (cytosol)
   Genes: BDT_RS18540
   Rhea 15892; KEGG R00256; MetaNetX MNXR100030

4. glutamate dehydrogenase (NAD), EC 1.4.1.4
   L-glutamate + H2O + NAD+ → 2-Oxoglutarate + H+ + NADH + Ammonium  (cytosol)
   Genes: BDT_RS03415
   MetaNetX MNXR82979

5. glutamate dehydrogenase (NADP), EC 1.4.1.4
   L-glutamate + H2O + NADP+ ⇌ 2-Oxoglutarate + H+ + NADPH + Ammonium  (cytosol)
   Genes: BDT_RS03415
   MetaNetX MNXR82980

6. 1-pyrroline-5-carboxylate dehydrogenase, EC 1.5.1.12
   1-Pyrroline-5-carboxylate + 2 H2O + NAD+ → L-glutamate + H+ + NADH  (cytosol)
   Genes: BDT_RS06270
   MetaNetX MNXR69619

7. 1-pyrroline-5-carboxylate dehydrogenase, EC 1.5.1.12
   L-Glutamate 5-semialdehyde + H2O + NAD+ → L-glutamate + 2 H+ + NADH  (cytosol)
   Genes: BDT_RS06270
   MetaNetX MNXR32297

Genes: BDT_RS01345, BDT_RS03415, BDT_RS18540, BDT_RS08840, BDT_RS06270

Subsystem: Glutamate metabolism